Organism: Drosophila melanogaster

Inferred computationally, by protein orthology, from the curated human pathway; names of forms and residue numbers follow that pathway's proteins.

Steps:

Step 1: ST6GAL1 transfers sialic acid to Tn antigens to form sTn antigens
Inputs: Tn antigens + CMP-Neu5Ac
Outputs: Sialyl Tn antigens + H+ + CMP
Takes place in: Golgi lumen
Catalyst: SiaT [Golgi membrane], beta-galactoside alpha-2,6-sialyltransferase activity (EC 2.4.3.1)
Where:
  Tn antigens = any of mesh {O-(N-acetylamino)galactosyl-L-serine}, Hml(28-5654) {O-(N-acetylamino)galactosyl-L-serine}
  CMP-Neu5Ac = CMP-N-acetyl-beta-neuraminate(2-)
  Sialyl Tn antigens = any of mesh {O-(N-acetylamino)galactosyl-L-serine}, Hml(28-5654) {O-(N-acetylamino)galactosyl-L-serine}
  CMP = cytidine 5'-monophosphate(2-)
References, PMID: 16319059, 15466199, 33792183, 2373995
Follows, from another pathway: Addition of GalNAc to mucins to form the Tn antigen

Genes (3): Hml, SiaT, mesh

These steps make up the pathway: Termination of O-glycan biosynthesis
Reactome R-DME-977068; GO: protein O-linked glycosylation via N-acetylgalactosamine (GO:0016266)

Part of: O-linked glycosylation of mucins

References, PMID: 20301246